UMP biosynthesis via salvage pathway in Oceanisphaera arctica

Class: Pyrimidine metabolism. Proteins placed by automatic annotation (unreviewed entries).

Sub-pathway: uracil from uridine (phosphorylase route)
Step 1 of 1: uridine phosphorylase (EC 2.4.2.3); pyrimidine-nucleoside phosphorylase (EC 2.4.2.2). Genes: UN63_00575 (A0A2P5TRL2)
  uridine + phosphate = alpha-D-ribose 1-phosphate + uracil [RHEA:24388]

Sub-pathway: UMP from uracil
Step 1 of 1: uracil phosphoribosyltransferase (EC 2.4.2.9). Genes: upp (UN63_10885, A0A2P5TL34)
  UMP + diphosphate = 5-phospho-alpha-D-ribose 1-diphosphate + uracil [RHEA:13017]
